A KEGG organism pathway
Organism: Candidatus Annandia adelgestsuga (Prokaryotes > Bacteria > Enterobacteria > Annandia)
Derived from the reference map by orthology, which does not show that the pathway is active here.
Only part of this genome's gene assignments is listed here.

[Genes]
ligA (C3B56_00258): DNA ligase (NAD+) [K01972; EC 6.5.1.2]
dnaB (C3B56_00151): replicative DNA helicase [K02314; EC 5.6.2.3]
dnaG (C3B56_00056): DNA primase [K02316; EC 2.7.7.101]
dnaE (C3B56_00047): DNA polymerase III subunit alpha [K02337; EC 2.7.7.7]
dnaN (C3B56_00126): DNA polymerase III subunit beta [K02338; EC 2.7.7.7]
holB (C3B56_00324): DNA polymerase III subunit delta' [K02341; EC 2.7.7.7]
dnaQ (C3B56_00030): DNA polymerase III subunit epsilon [K02342; EC 2.7.7.7]
ssb (C3B56_00062): single-strand DNA-binding protein [K03111]

The pathway described above: DNA replication - Candidatus Annandia adelgestsuga
KEGG pathway aade03030
Class: Genetic Information Processing > Replication and repair
